MapMan bin: Vesicle trafficking > multi-pathway trafficking regulation > target membrane fusion > SNARE membrane fusion complexes > Qa-type SNARE components > SYP8-group component
Species: Arabidopsis thaliana
Database: MapMan bin assignment (MapMan store resource 532)
Identifier: 22.5.3.1.1.5
Parent bin: Vesicle trafficking > multi-pathway trafficking regulation > target membrane fusion > SNARE membrane fusion complexes > Qa-type SNARE components

Genes assigned to this bin (1):
- SYP81 (syntaxin of plants 81)
